Organism: Helianthus annuus
Source: MapMan bin assignment (PLAZA 5.0)

Genes assigned to this bin (31):
HanXRQChr16g0530881, HanXRQChr02g0032231, HanXRQChr11g0352641, HanXRQChr13g0402031, HanXRQChr08g0220821, HanXRQChr15g0495141, HanXRQChr13g0394421, HanXRQChr02g0054071, HanXRQChr09g0275871, HanXRQChr07g0193181, HanXRQChr15g0479051, HanXRQChr02g0059481, HanXRQChr03g0060441, HanXRQChr07g0195811, HanXRQChr09g0238131, HanXRQChr14g0452691, HanXRQChr01g0019341, HanXRQChr17g0544091, HanXRQChr06g0167791, HanXRQChr08g0218871, HanXRQChr04g0108771, HanXRQChr14g0441571, HanXRQChr07g0192871, HanXRQChr12g0354821, HanXRQChr16g0530461,
HanXRQChr02g0049061, HanXRQChr09g0274611, HanXRQChr06g0168981, HanXRQChr13g0422871, HanXRQChr09g0247341, HanXRQChr14g0441171

MapMan bin: RNA biosynthesis > transcriptional regulation > C2C2 transcription factor superfamily > GATA trancription factor families > transcription factor (A/B-GATA)
Identifier: 15.5.1.3.1
Parent bin: RNA biosynthesis > transcriptional regulation > C2C2 transcription factor superfamily > GATA trancription factor families
